Spermidine biosynthesis in Marinobacterium lacunae

Class: Amine and polyamine biosynthesis. Proteins placed by automatic annotation (unreviewed entries).

Sub-pathway: spermidine from putrescine
Step 1 of 1: spermidine synthase (EC 2.5.1.16). Genes: speE (ADIMK_1942, A0A081FZ60)
  S-adenosyl 3-(methylsulfanyl)propylamine + putrescine = S-methyl-5'-thioadenosine + spermidine + H(+) [RHEA:12721]
